MapMan bin: Nucleotide metabolism > deoxynucleotides > biosynthesis > ribonucleoside-diphosphate reductase heterodimer > small subunit
Species: Solanum tuberosum
Database: MapMan bin assignment (PLAZA 5.0)
Identifier: 6.3.1.1.2
Parent bin: Nucleotide metabolism > deoxynucleotides > biosynthesis > ribonucleoside-diphosphate reductase heterodimer

Genes assigned to this bin (1):
- LOC102605798 (ribonucleoside-diphosphate reductase small chain)
